L-phenylalanine degradation in Cajanus cajan

Class: Amino-acid degradation. Proteins placed by automatic annotation (unreviewed entries).

Sub-pathway: acetoacetate and fumarate from L-phenylalanine
Step 4 of 6: homogentisate 1,2-dioxygenase (EC 1.13.11.5). Genes: KK1_015091 (A0A151SXY1)
  homogentisate + O2 = 4-maleylacetoacetate + H(+) [RHEA:15449]
Step 6 of 6: fumarylacetoacetase (EC 3.7.1.2). Genes: KK1_017234 (A0A151T6L1)
  4-fumarylacetoacetate + H2O = acetoacetate + fumarate + H(+) [RHEA:10244]
